One subsystem of EMBL GEMs Salimicrobium halophilum DSM 4771, a genome-scale metabolic model of Salimicrobium halophilum DSM 4771: 7 reactions and 9 genes.
The model file names no subsystems; reactions are grouped by the subsystem or pathway that their identifiers have in BiGG, VMH, KEGG or MetaCyc, so a group may be only a fragment of its pathway.

1. 3-hydroxyacyl-CoA dehydratase (3-hydroxyisobutyryl-CoA) (mitochondria), EC 4.2.1.17
   H2O + 2-Methylprop-2-enoyl-CoA → (S)-3-Hydroxyisobutyryl-CoA  (cytosol)

2. 2 Methylprop 2 enoyl CoA  2 Methylbut 2 enoyl CoA, EC 4.2.1.17
   H2O + Trans-2-Methylbut-2-enoyl-CoA ⇌ (S)-3-Hydroxy-2-methylbutyryl-CoA  (cytosol)
   Genes: WP_093192394.1 or WP_093194367.1

3. 3 hydroxyacyl CoA dehydrogenase  2 Methylacetoacetyl CoA, EC 1.1.1.35
   NAD+ + (S)-3-Hydroxy-2-methylbutyryl-CoA ⇌ H+ + NADH + 2-Methyl-3-acetoacetyl-CoA  (cytosol)
   Genes: WP_093194262.1

4. 2-Methylacetyl-CoA thiolase, EC 2.3.1.9
   CoA + 2-Methyl-3-acetoacetyl-CoA → Acetyl-CoA + Propanoyl-CoA  (cytosol)
   Genes: WP_093193491.1 or WP_093194263.1

5. 2-oxoisovalerate dehydrogenase (acylating; 4-methyl-2-oxopentaoate), EC 1.2.1.25
   4-Methyl-2-oxopentanoate + CoA + NAD+ → CO2 + NADH + Isovaleryl-CoA  (cytosol)
   Genes: WP_093191034.1 and WP_093191037.1 and WP_093191040.1 and WP_093191043.1

6. 2-oxoisovalerate dehydrogenase (acylating; 3-methyl-2-oxobutanoate), EC 1.2.1.25
   3-Methyl-2-oxobutanoate + CoA + NAD+ → CO2 + NADH + Isobutyryl-CoA  (cytosol)
   Genes: WP_093191034.1 and WP_093191037.1 and WP_093191040.1 and WP_093191043.1

7. 2-oxoisovalerate dehydrogenase (acylating; 3-methyl-2-oxopentanoate), EC 1.2.1.25
   (S)-3-Methyl-2-oxopentanoate + CoA + NAD+ → CO2 + NADH + 2-Methylbutanoyl-CoA  (cytosol)
   Genes: WP_093191034.1 and WP_093191037.1 and WP_093191040.1 and WP_093191043.1

Genes: WP_093192394.1, WP_093194367.1, WP_093194262.1, WP_093193491.1, WP_093194263.1, WP_093191034.1, WP_093191037.1, WP_093191040.1, WP_093191043.1

Subsystem: Valine, leucine and isoleucine degradation